Photosynthesis > photophosphorylation > photosystem II > photosynthetic acclimation > phosphorylation/dephosphorylation
Ostreococcus lucimarinus, MapMan bin assignment (Mercator4 X4, Ensembl Plants 39)

Identifier: 1.1.1.4.1
Parent bin: Photosynthesis > photophosphorylation > photosystem II > photosynthetic acclimation
Child terms with annotated genes: Photosynthesis > photophosphorylation > photosystem II > photosynthetic acclimation > phosphorylation/dephosphorylation > STN7 kinase (1); Photosynthesis > photophosphorylation > photosystem II > photosynthetic acclimation > phosphorylation/dephosphorylation > PPH1/TAP38 phosphatase (1); Photosynthesis > photophosphorylation > photosystem II > photosynthetic acclimation > phosphorylation/dephosphorylation > PBCP phosphatase (1)

Photosynthesis > photophosphorylation > photosystem II > photosynthetic acclimation > phosphorylation/dephosphorylation > STN7 kinase (1):
STT7

Photosynthesis > photophosphorylation > photosystem II > photosynthetic acclimation > phosphorylation/dephosphorylation > PPH1/TAP38 phosphatase (1):
Pph1

Photosynthesis > photophosphorylation > photosystem II > photosynthetic acclimation > phosphorylation/dephosphorylation > PBCP phosphatase (1):
OSTLU_28852
